Prephenate biosynthesis in Hungatella effluvii

Class: Metabolic intermediate biosynthesis. Proteins placed by automatic annotation (unreviewed entries).

Sub-pathway: prephenate from chorismate
Step 1 of 1: chorismate mutase (EC 5.4.99.5); prephenate dehydratase (EC 4.2.1.51). Genes: DFR60_12328 (A0A2V3XXR5)
  chorismate = prephenate [RHEA:13897]
  prephenate + H(+) = 3-phenylpyruvate + CO2 + H2O [RHEA:21648]
